Organism: Nitrospira defluvii. Proteins placed by automatic annotation (unreviewed entries).

Sub-pathway: UDP-N-acetyl-alpha-D-glucosamine from N-acetyl-alpha-D-glucosamine 1-phosphate
Step 1 of 1: UDP-N-acetylglucosamine diphosphorylase (EC 2.7.7.23); glucosamine-1-phosphate N-acetyltransferase (EC 2.3.1.157). Genes: glmU (NIDE2922, D8PH85)
  N-acetyl-alpha-D-glucosamine 1-phosphate + UTP + H(+) = UDP-N-acetyl-alpha-D-glucosamine + diphosphate [RHEA:13509]
  alpha-D-glucosamine 1-phosphate + acetyl-CoA = N-acetyl-alpha-D-glucosamine 1-phosphate + CoA + H(+) [RHEA:13725]

Pathway: UDP-N-acetyl-alpha-D-glucosamine biosynthesis (nucleotide-sugar biosynthesis) in Nitrospira defluvii.
